Organism: Xenopus tropicalis

Receptors in cell-cell communication lists:
1. f2rl1: listed by ConnectomeDB2025; inferred from the human pair; PMID 9020112

Ligand: tpsab1